Lipoprotein biosynthesis (N-acyl transfer) in Deinococcus detaillensis

Class: Protein modification. Proteins placed by automatic annotation (unreviewed entries).

Member: apolipoprotein N-acyltransferase (EC 2.3.1.269). Genes: lnt (FNU79_09350, A0A553UZN0)
  N-terminal S-1,2-diacyl-sn-glyceryl-L-cysteinyl-[lipoprotein] + a glycerophospholipid = N-acyl-S-1,2-diacyl-sn-glyceryl-L-cysteinyl-[lipoprotein] + a 2-acyl-sn-glycero-3-phospholipid + H(+) [RHEA:48228]
